UDP-N-acetyl-alpha-D-glucosamine biosynthesis in Tulasnella calospora MUT 4182

Class: Nucleotide-sugar biosynthesis. Proteins placed by automatic annotation (unreviewed entries).

Sub-pathway: N-acetyl-alpha-D-glucosamine 1-phosphate from alpha-D-glucosamine 6-phosphate (route I)
Step 1 of 2: glucosamine-phosphate N-acetyltransferase (EC 2.3.1.4). Genes: M407DRAFT_241324 (A0A0C3MFV3)
  D-glucosamine 6-phosphate + acetyl-CoA = N-acetyl-D-glucosamine 6-phosphate + CoA + H(+) [RHEA:10292]
Step 2 of 2: phosphoacetylglucosamine mutase (EC 5.4.2.3). Genes: M407DRAFT_242822 (A0A0C3L564)
  N-acetyl-alpha-D-glucosamine 1-phosphate = N-acetyl-D-glucosamine 6-phosphate [RHEA:23804]

Sub-pathway: alpha-D-glucosamine 6-phosphate from D-fructose 6-phosphate
Step 1 of 1: glutamine--fructose-6-phosphate transaminase (isomerizing) (EC 2.6.1.16). Genes: M407DRAFT_74993 (A0A0C3Q8D0)
  D-fructose 6-phosphate + L-glutamine = D-glucosamine 6-phosphate + L-glutamate [RHEA:13237]

Not placed at a step:
Other members. Genes: M407DRAFT_247254 (A0A0C3PLX5)
